Organism: Candidatus Vallotia cooleyia, genome GCF_020541305.1 (Betaproteobacteria); 3 of 4 orthologous groups of one pathway present.

- SerA, Phosphoglycerate dehydrogenase (COG0111; EC 1.1.1.95): GJV44_RS04270 (WP_226806480.1, 337 aa)
  (2R)-3-phosphoglycerate + NAD(+) = 3-phosphooxypyruvate + NADH + H(+)
- SerB, Phosphoserine phosphatase (COG0560; EC 3.1.3.3): GJV44_RS01865 (WP_226806797.1, 231 aa)
  (1) O-phospho-L-serine + H2O = L-serine + phosphate. (2) O-phospho-D-serine + H2O = D-serine + phosphate
- GlyA, Glycine/serine hydroxymethyltransferase (COG0112; EC 2.1.2.1): GJV44_RS02875 (WP_226806265.1, 415 aa)
  (6R)-5,10-methylene-5,6,7,8-tetrahydrofolate + glycine + H2O = (6S)-5,6,7,8-tetrahydrofolate + L-serine
Not found in this genome: SerC (COG1932)

Pathway or system: Serine biosynthesis.
